MapMan bin: Coenzyme metabolism > coenzyme A biosynthesis > phosphopantothenoylcysteine decarboxylase
Species: Zea mays
Database: MapMan bin assignment (MapMan store resource 537)
Identifier: 7.4.4
Parent bin: Coenzyme metabolism > coenzyme A biosynthesis

Genes assigned to this bin (3):
- LOC100194295 (putative phosphopantothenoylcysteine decarboxylase)
- LOC100192815 (phosphopantothenoylcysteine decarboxylase)
- LOC100284145 (phosphopantothenoylcysteine decarboxylase)
